Lipid metabolism > fatty acid biosynthesis > plastidial fatty acid synthase (ptFAS) system > hydroxyacyl-ACP dehydratase (ptHD)
Lotus japonicus, MapMan bin assignment (PLAZA 5.0)

Identifier: 5.1.4.3
Parent bin: Lipid metabolism > fatty acid biosynthesis > plastidial fatty acid synthase (ptFAS) system

Genes assigned to this bin (1):
- Lj4g0024201
